# Biosynthesis of vancomycin group antibiotics - Gryllotalpicola protaetiae
KEGG pathway gry01055
Organism: Gryllotalpicola protaetiae (Prokaryotes > Bacteria > Actinomycetota > Gryllotalpicola)
Projected from a reference pathway through KEGG orthologs, so not all of it need apply to this organism.
Only part of this genome's gene assignments is listed here.
Class: Metabolism > Metabolism of terpenoids and polyketides

Reactions:
- dTDP-glucose => dTDP-4-oxo-6-deoxy-D-glucose. dTDP-glucose <=> dTDP-4-oxo-6-deoxy-D-glucose + H2O (R06513, EC 4.2.1.46). Catalysed by dTDP-glucose 4,6-dehydratase: rfbB (D7I44_05790), D7I44_12525.
